Organism: Mus musculus (translated from human by orthology)
Evidence: text mining, prediction, high-throughput screens or automatic expansion of pathway diagrams; not curated as such by hand

Text-mined or predicted regulation:
- Esr1 (Estrogen receptor) induces transcription of [this gene product] [ExTRI; PMID 16511840, 23038705]
- Ddit3 (DDIT3 upstream open reading frame protein) induces transcription of [this gene product] [GEREDB; PMID 11113529]
- Ddit3 (DNA damage-inducible transcript 3 protein) induces transcription of [this gene product] [GEREDB; PMID 11113529]
- Tp53 (Cellular tumor antigen p53) induces transcription of [this gene product] [ExTRI; PMID 23038705]
- Transcription factors without a cited paper, each regulates transcription of [this gene product]: Batf, Nfkb1, Nfyb, Sp1 [ENCODE-proximal]; Cebpa, Ctcf, E2f4, Egr1, Ets1, Hnf4a, Spi1, Tfap2c, Vdr [PAZAR, DoRothEA confidence D]; Fos [ENCODE-proximal, PAZAR, DoRothEA confidence D]; Foxj2, Foxm1, Glyr1, Irf3, Six5, Smad5, Srebf1, Zbtb11, Zfx, Zhx2, Znf740 [ReMap, DoRothEA confidence D]; Stat1 [ARACNe-GTEx, PAZAR, DoRothEA confidence D]; Thap11 [HOCOMOCO, ReMap, DoRothEA confidence C]

Target: Hsp90b1
Identifier: P08113
Protein name: Endoplasmin